Escherichia coli SCU-313

Carbohydrate-active enzymes of this genome, by CAZy family (locus or protein name [GenBank protein]).
Taxonomy ID: 562
Lineage: cellular organisms; Bacteria; Pseudomonadati; Pseudomonadota; Gammaproteobacteria; Enterobacterales; Enterobacteriaceae; Escherichia
Glycoside Hydrolases (GH) in 45 proteins; GlycosylTransferases (GT) in 38 proteins; Carbohydrate Esterases (CE) in 5 proteins; Carbohydrate-Binding Modules (CBM) in 8 proteins

GH1 (2): HHJ46_05795 (AscB) [QJG52947.1]; HHJ46_04730 (BglA) [QJG52750.1]
GH2 (3): HHJ46_11465 (UidA) [QJG53956.1]; HHJ46_03305 (EbgA) [QJG52503.1]; HHJ46_18595 (LacZ) [QJG55234.1]
GH3 (2): HHJ46_08650 (BglX) [QJG53467.1]; HHJ46_14540 (NagZ) [QJG54502.1]
GH4 (3): HHJ46_22265 (MelA) [QJG55879.1]; HHJ46_10865 (CelF) [QJG53845.1]; HHJ46_00105 [QJG51903.1]
GH8 (1): HHJ46_00940 (BcsZ) [QJG52059.1]
GH13 (3): HHJ46_21655 (TreC) [QJG55768.1]; HHJ46_00725 (MalS) [QJG52018.1]; HHJ46_09875 (AmyA) [QJG53665.1]
GH23 (5): HHJ46_20610 (SltY) [QJG55588.1]; HHJ46_06605 (MltF) [QJG53082.1]; HHJ46_14180 (EmtA) [QJG54435.1]; HHJ46_04340 (MltC) [QJG56269.1]; HHJ46_12485 [QJG54131.1]
GH23+CBM50+CBM50 (1): HHJ46_19500 (MltD) [QJG55386.1]
GH24 (3): HHJ46_11790 [QJG54013.1]; HHJ46_17445 [QJG55031.1]; HHJ46_13660 [QJG54344.1]
GH25 (1): HHJ46_08805 [QJG53498.1]
GH31 (2): HHJ46_15925 [QJG54757.1]; HHJ46_23485 (YihQ) [QJG56092.1]
GH32 (1): HHJ46_07565 [QJG53257.1]
GH37 (2): HHJ46_01025 (TreF) [QJG52075.1]; HHJ46_14130 (TreA) [QJG54426.1]
GH63 (1): HHJ46_03285 (YgjK) [QJG52499.1]
GH73 (1): HHJ46_14680 (FlgJ) [QJG54529.1]
GH77 (1): HHJ46_01740 (MalQ) [QJG52207.1]
GH102 (1): HHJ46_05300 (MltA) [QJG52851.1]
GH103 (1): HHJ46_05870 (MltB) [QJG52961.1]
GH127 (1): HHJ46_00650 [QJG52003.1]
GH186 (2): HHJ46_14840 (MdoG) [QJG56369.1]; HHJ46_12915 (OpgD) [QJG54211.1]
GHnc (5): HHJ46_00730 [QJG52019.1]; HHJ46_05085 [QJG52812.1]; HHJ46_06095 [QJG53000.1]; HHJ46_25215 [QJG56563.1]; HHJ46_14590 (YceG) [QJG54511.1]
GT2 (7): HHJ46_00500 (WaaH) [QJG51974.1]; HHJ46_01375 [QJG52138.1]; HHJ46_08035 (ArnC) [QJG53350.1]; HHJ46_14835 (MdoH) [QJG54559.1]; HHJ46_09000 (WcaA) [QJG53533.1]; HHJ46_18515 [QJG55220.1]; HHJ46_09020 (WcaE) [QJG53537.1]
GT2+GT25 (1): HHJ46_19215 [QJG55336.1]
GT4 (4): HHJ46_09075 (WcaL) [QJG53547.1]; HHJ46_00460 [QJG51966.1]; HHJ46_09045 (WcaI) [QJG53541.1]; HHJ46_00435 [QJG51961.1]
GT5 (1): HHJ46_01645 (GlgA) [QJG52191.1]
GT8 (2): HHJ46_00445 (WaaO) [QJG51963.1]; HHJ46_00455 [QJG51965.1]
GT9 (3): HHJ46_00430 (RfaQ) [QJG51960.1]; HHJ46_00475 (RfaF) [QJG51969.1]; HHJ46_00470 (RfaC) [QJG51968.1]
GT19 (1): HHJ46_19650 (LpxB) [QJG55410.1]
GT20 (1): HHJ46_10035 (OtsA) [QJG53692.1]
GT26 (1): HHJ46_23915 (RffM) [QJG56163.1]
GT28 (1): HHJ46_20090 (MurG) [QJG55492.1]
GT30 (1): HHJ46_00425 (WaaA) [QJG51959.1]
GT35 (2): HHJ46_01650 (GlgP) [QJG52192.1]; HHJ46_01735 (MalP) [QJG52206.1]
GT51 (4): HHJ46_02650 (MtgA) [QJG52379.1]; HHJ46_19810 (MrcB) [QJG55440.1]; HHJ46_06815 (PbpC) [QJG53123.1]; HHJ46_01840 (MrcA) [QJG52227.1]
GT56 (1): HHJ46_23925 (RffT) [QJG56165.1]
GT83 (1): HHJ46_08020 (ArnT) [QJG53347.1]
GT107+GT107 (1): HHJ46_03950 [QJG52621.1]
GT119 (2): HHJ46_16880 (MrdB) [QJG54924.1]; HHJ46_20095 (FtsW) [QJG55493.1]
GT120 (1): HHJ46_23920 (WzyE) [QJG56164.1]
GT121 (1): HHJ46_00465 (RfaL) [QJG51967.1]
GTnc (1): HHJ46_09010 (WcaC) [QJG53535.1]
CE8 (1): HHJ46_16180 [QJG54807.1]
CE9 (2): HHJ46_03010 (NagA) [QJG52447.1]; HHJ46_16685 (NagA) [QJG54894.1]
CE11 (1): HHJ46_20060 (LpxC) [QJG55486.1]
CEnc (1): HHJ46_10870 (ChbG) [QJG53846.1]
CBM34+GH13 (1): HHJ46_18330 (MalZ) [QJG55186.1]
CBM48+GH13 (2): HHJ46_01630 (GlgB) [QJG52188.1]; HHJ46_01635 (GlgX) [QJG52189.1]
CBM50 (4): HHJ46_04915 [QJG52785.1]; HHJ46_10225 (MepM) [QJG53727.1]; HHJ46_05660 (NlpD) [QJG52920.1]; HHJ46_06060 (KbP) [QJG52994.1]